A KEGG organism pathway
Organism: Paenibacillus cellulosilyticus (Prokaryotes > Bacteria > Bacilli > Paenibacillus)
The steps and any description are KEGG's general ones. This genome's genes are matched to them by orthology.

## Reaction sequence 1
1. UDP-glucose => UDP-glucuronate. UDP-glucose + H2O + 2 NAD+ <=> UDP-glucuronate + 2 NADH + 2 H+ (R00286, EC 1.1.1.22). Catalysed by UDPglucose 6-dehydrogenase: HUB94_19730, HUB94_23835, HUB94_27600, HUB94_07730, HUB94_12185.
2. UDP-glucuronate <=> UDP-D-galacturonate (R01385, EC 5.1.3.6). Catalysed by UDP-glucuronate 4-epimerase: HUB94_19725, HUB94_07705.

## Further reactions
beta-D-Glucuronoside => D-Glucuronate. H2O + beta-D-Glucuronoside <=> D-Glucuronate + Alcohol (R01478, EC 3.2.1.31). Catalysed by beta-glucuronidase: HUB94_05545, HUB94_12450.
L-Ribulose 5-phosphate <=> D-Xylulose 5-phosphate (R05850, EC 5.1.3.4). Catalysed by L-ribulose-5-phosphate 4-epimerase: araD (HUB94_05850).
L-Galactose => L-Galactono-1,4-lactone. L-Galactose + NAD+ <=> L-Galactono-1,4-lactone + NADH + H+ (R07675, EC 1.1.1.122). Catalysed by D-threo-aldose 1-dehydrogenase: HUB94_03870.
D-Glucuronolactone <=> D-Glucarate. D-Glucuronolactone + NAD+ + 2 H2O <=> D-Glucarate + NADH + H+ (R02957, EC 1.2.1.3). Catalysed by aldehyde dehydrogenase (NAD+): HUB94_28210, HUB94_09590.
2,5-Dioxopentanoate <=> 2-Oxoglutarate. 2,5-Dioxopentanoate + NADP+ + H2O <=> 2-Oxoglutarate + NADPH + H+ (R00264, EC 1.2.1.3). Catalysed by aldehyde dehydrogenase (NAD+): HUB94_28210, HUB94_09590.

This pathway is Ascorbate and aldarate metabolism - Paenibacillus cellulosilyticus.
KEGG pathway pcel00053
Class: Metabolism > Carbohydrate metabolism

## Modules complete in this genome
UDP-GlcA/GalA biosynthesis, UDP-Glc => UDP-GlcA => UDP-GalA (M00999)
